Pathway: Citrate cycle (TCA cycle) - Spiroplasma eriocheiris
KEGG pathway seri00020
Organism: Spiroplasma eriocheiris (Prokaryotes > Bacteria > Mycoplasmatota > Spiroplasma)
The steps and any description are KEGG's general ones. This genome's genes are matched to them by orthology.
Class: Metabolism > Carbohydrate metabolism

## Pyruvate oxidation, pyruvate => acetyl-CoA (module M00307, complete in this genome)
1) Pyruvate + Thiamin diphosphate => 2-(alpha-Hydroxyethyl)thiamine diphosphate. Pyruvate + Thiamin diphosphate <=> 2-(alpha-Hydroxyethyl)thiamine diphosphate + CO2 (R00014, EC 1.2.4.1). Catalysed by pyruvate dehydrogenase E1 component subunit alpha: pdhA (SERIO_v1c03410); pyruvate dehydrogenase E1 component subunit beta: pdhB (SERIO_v1c03420).
2) 2-(alpha-Hydroxyethyl)thiamine diphosphate + Enzyme N6-(lipoyl)lysine <=> [Dihydrolipoyllysine-residue acetyltransferase] S-acetyldihydrolipoyllysine + Thiamin diphosphate (R03270, EC 1.2.4.1). Catalysed by pyruvate dehydrogenase E1 component subunit alpha: pdhA; pyruvate dehydrogenase E1 component subunit beta: pdhB.
3) [Dihydrolipoyllysine-residue acetyltransferase] S-acetyldihydrolipoyllysine <=> Acetyl-CoA + Enzyme N6-(dihydrolipoyl)lysine. Acetyl-CoA + Enzyme N6-(dihydrolipoyl)lysine <=> CoA + [Dihydrolipoyllysine-residue acetyltransferase] S-acetyldihydrolipoyllysine (R02569, EC 2.3.1.12). Catalysed by pyruvate dehydrogenase E2 component (dihydrolipoyllysine-residue acetyltransferase): pdhC (SERIO_v1c03430).
Alternative to steps 1-3: Pyruvate => Acetyl-CoA. Pyruvate + CoA + NAD+ <=> Acetyl-CoA + CO2 + NADH + H+ (R00209, EC 1.2.1.104). Catalysed by pyruvate dehydrogenase E1 component subunit alpha: pdhA; pyruvate dehydrogenase E1 component subunit beta: pdhB; dihydrolipoyl dehydrogenase: pdhD (SERIO_v1c03440); pyruvate dehydrogenase E2 component (dihydrolipoyllysine-residue acetyltransferase): pdhC.
4) Enzyme N6-(dihydrolipoyl)lysine <=> Enzyme N6-(lipoyl)lysine. Enzyme N6-(dihydrolipoyl)lysine + NAD+ <=> Enzyme N6-(lipoyl)lysine + NADH + H+ (R07618, EC 1.8.1.4). Catalysed by dihydrolipoyl dehydrogenase: pdhD.

## Modules complete in this genome
Pyruvate oxidation, pyruvate => acetyl-CoA (M00307)
